Protein biosynthesis > ribosome biogenesis > small ribosomal subunit (SSU) > SSU processome > pre-40S ribosomal subunit nuclear assembly > assembly factor (UTP11)
Medicago truncatula, MapMan bin assignment (PLAZA 5.0)

Identifier: 17.1.3.2.1.12
Parent bin: Protein biosynthesis > ribosome biogenesis > small ribosomal subunit (SSU) > SSU processome > pre-40S ribosomal subunit nuclear assembly

Genes assigned to this bin (1):
- Medtr4g094380
